EMBL GEMs Kangiella sediminilitoris KCTC 23892: Cysteine Metabolism
Organism: Kangiella sediminilitoris KCTC 23892
13 reactions and 23 genes.
The model file names no subsystems; reactions are grouped by the subsystem or pathway that their identifiers have in BiGG, VMH, KEGG or MetaCyc, so a group may be only a fragment of its pathway.

1. Alanyl aminopeptidase (cys-gly), EC 3.4.13.18
   Cys-Gly + H2O => L-Cysteine + Glycine  (cytosol)
   Genes: WP_068988969.1 or WP_068990606.1 or WP_068990664.1 or WP_068992198.1 or WP_068993474.1

2. Cysteine synthase  Thiosulfate, EC 2.5.1.47, 2.5.1.49, 4.2.99.8
   O-Acetyl-L-serine + Reduced thioredoxin + Thiosulfate <=> Acetate + L-Cysteine + H+ + Sulfite + Oxidized thioredoxin  (cytosol)
   Genes: WP_068991536.1

3. Cysteine Desulfhydrase, EC 4.4.1.8
   L-Cysteine + H2O => Hydrogen sulfide + Ammonium + Pyruvate  (cytosol)
   Genes: WP_068989225.1 or WP_068989883.1 or WP_068991229.1

4. Cysteine synthase, EC 2.5.1.65
   O-Acetyl-L-serine + Hydrogen sulfide => Acetate + L-Cysteine + H+  (cytosol)
   Genes: WP_068991536.1

5. Cysteine desulfurase
   L-Cysteine => L-Alanine + Sulfur  (cytosol)
   Genes: WP_068990606.1

6. Cysteine synthase, EC 2.5.1.47, 2.5.1.65
   O-Acetyl-L-serine + Hydrogen sulfide => Acetate + L-Cysteine  (cytosol)
   Genes: WP_068991536.1

7. Sulfate adenyltransferase, EC 2.7.7.4
   ATP + GTP + H2O + Sulfate => Adenosine 5'-phosphosulfate + GDP + Phosphate + Diphosphate  (cytosol)
   Genes: WP_068993330.1 or (WP_068991884.1 and WP_068991886.1)

8. Adenylyl-sulfate kinase, EC 2.7.1.25
   Adenosine 5'-phosphosulfate + ATP => ADP + H+ + 3'-Phosphoadenylyl sulfate  (cytosol)
   Genes: WP_068991876.1 or WP_083217814.1

9. Phosphoadenylyl-sulfate reductase (thioredoxin), EC 1.8.4.8
   3'-Phosphoadenylyl sulfate + Reduced thioredoxin => 2 H+ + Adenosine 3',5'-bisphosphate + Sulfite + Oxidized thioredoxin  (cytosol)
   Genes: WP_068990051.1 or WP_068991548.1 or WP_068994091.1 or (WP_068991548.1 and WP_068994091.1) or (WP_068991548.1 and WP_068994120.1)

10. 3',5'-bisphosphate nucleotidase, EC 3.1.3.7
   H2O + Adenosine 3',5'-bisphosphate => AMP + Phosphate  (cytosol)
   Genes: WP_083217872.1

11. Phosphoadenylyl-sulfate reductase (glutaredoxin), EC 1.8.4.8
   Glutaredoxin (reduced) + 3'-Phosphoadenylyl sulfate => Glutaredoxin (oxidized) + 2 H+ + Adenosine 3',5'-bisphosphate + Sulfite  (cytosol)
   Genes: WP_046560841.1 or WP_068988741.1 or WP_068991548.1 or (WP_046560841.1 and WP_068991548.1) or (WP_068988741.1 and WP_068991548.1)

12. Serine O-acetyltransferase, EC 2.3.1.30
   Acetyl-CoA + L-Serine <=> O-Acetyl-L-serine + Coenzyme A  (cytosol)
   Genes: WP_068990597.1

13. O-acetyl-L-serine sulfhydrylase, EC 2.5.1.47
   O-Acetyl-L-serine + Thiosulfate => Acetate + S-Sulfo-L-cysteine  (cytosol)
   Genes: WP_068991536.1 or WP_068994090.1